phosphatidylcholine acyl editing

Organism: Zea mays
Source: CornCyc table of 20230103 (computationally predicted pathway/genome database)

Steps:
1. a phosphatidylcholine + H2O => a 1-lysophosphatidylcholine + a fatty acid + H+ (EC 3.1.1.32; PHOSPHOLIPASE-A1-RXN)
   enzyme: phospholipase A1, encoded by Zm00001eb016740, Zm00001eb017530, Zm00001eb023740, Zm00001eb031750, Zm00001eb070790, Zm00001eb106120, Zm00001eb121780, Zm00001eb141920, Zm00001eb146430, Zm00001eb155120, Zm00001eb158350, Zm00001eb158360, Zm00001eb165770, Zm00001eb169300, Zm00001eb172940, Zm00001eb174090, Zm00001eb186220, Zm00001eb196570, Zm00001eb221940, Zm00001eb249230, Zm00001eb260480, Zm00001eb266650, Zm00001eb266660, Zm00001eb271290, Zm00001eb285400, Zm00001eb287830, Zm00001eb289220, Zm00001eb296540, Zm00001eb305700, Zm00001eb313890, Zm00001eb318230, Zm00001eb322860, Zm00001eb330150, Zm00001eb344330, Zm00001eb350800, Zm00001eb355690, Zm00001eb359360, Zm00001eb365620, Zm00001eb391000, Zm00001eb408870
2. a phosphatidylcholine + H2O => a 2-lysophosphatidylcholine + a fatty acid + H+ (EC 3.1.1.4; PHOSPHOLIPASE-A2-RXN)
   enzyme: phosphatidylcholine sn-2 acylhydrolase, encoded by Zm00001eb011000, Zm00001eb011380, Zm00001eb019170, Zm00001eb025570, Zm00001eb031610, Zm00001eb038250, Zm00001eb038270, Zm00001eb038280, Zm00001eb038290, Zm00001eb050700, Zm00001eb050710, Zm00001eb054510, Zm00001eb059800, Zm00001eb096390, Zm00001eb096400, Zm00001eb096490, Zm00001eb100970, Zm00001eb115060, Zm00001eb115140, Zm00001eb115150, Zm00001eb120460, Zm00001eb124520, Zm00001eb135980, Zm00001eb140460, Zm00001eb146430, Zm00001eb166850, Zm00001eb186220, Zm00001eb190580, Zm00001eb197570, Zm00001eb200100, Zm00001eb216590, Zm00001eb218760, Zm00001eb224740, Zm00001eb259550, Zm00001eb289220, Zm00001eb299880, Zm00001eb313890
3. a phosphatidylcholine + coenzyme A <=> an acyl-CoA + a 2-lysophosphatidylcholine (EC 2.3.1.23; 2.3.1.23-RXN)
   enzyme: 1-acylglycerophosphocholine O-acyltransferase, encoded by Zm00001eb250480, Zm00001eb363580, Zm00001eb403520, Zm00001eb433110
   follows step 1
4. a long-chain fatty acid + coenzyme A + ATP => a long-chain fatty acyl-CoA + diphosphate + AMP (EC 6.2.1.3; RXN-7904)
   enzyme: Very long-chain acyl-CoA synthetase, encoded by Zm00001eb083110, Zm00001eb093590, Zm00001eb119050, Zm00001eb152410, Zm00001eb153400, Zm00001eb156650, Zm00001eb156790, Zm00001eb158030, Zm00001eb195860, Zm00001eb196590, Zm00001eb200870, Zm00001eb201940, Zm00001eb376490, Zm00001eb393760, Zm00001eb404990, Zm00001eb407800, Zm00001eb417150, Zm00001eb434030
   follows step 2, 1

Genes (95): Zm00001eb016740, Zm00001eb017530, Zm00001eb023740, Zm00001eb031750, Zm00001eb070790, Zm00001eb106120, Zm00001eb121780, Zm00001eb141920, Zm00001eb146430, Zm00001eb155120, Zm00001eb158350, Zm00001eb158360, Zm00001eb165770, Zm00001eb169300, Zm00001eb172940, Zm00001eb174090, Zm00001eb186220, Zm00001eb196570, Zm00001eb221940, Zm00001eb249230, Zm00001eb260480, Zm00001eb266650, Zm00001eb266660, Zm00001eb271290, Zm00001eb285400, Zm00001eb287830, Zm00001eb289220, Zm00001eb296540, Zm00001eb305700, Zm00001eb313890, Zm00001eb318230, Zm00001eb322860, Zm00001eb330150, Zm00001eb344330, Zm00001eb350800, Zm00001eb355690, Zm00001eb359360, Zm00001eb365620, Zm00001eb391000, Zm00001eb408870, Zm00001eb011000, Zm00001eb011380, Zm00001eb019170, Zm00001eb025570, Zm00001eb031610, Zm00001eb038250, Zm00001eb038270, Zm00001eb038280, Zm00001eb038290, Zm00001eb050700, Zm00001eb050710, Zm00001eb054510, Zm00001eb059800, Zm00001eb096390, Zm00001eb096400, Zm00001eb096490, Zm00001eb100970, Zm00001eb115060, Zm00001eb115140, Zm00001eb115150, Zm00001eb120460, Zm00001eb124520, Zm00001eb135980, Zm00001eb140460, Zm00001eb166850, Zm00001eb190580, Zm00001eb197570, Zm00001eb200100, Zm00001eb216590, Zm00001eb218760, Zm00001eb224740, Zm00001eb259550, Zm00001eb299880, Zm00001eb250480, Zm00001eb363580, Zm00001eb403520, Zm00001eb433110, Zm00001eb083110, Zm00001eb093590, Zm00001eb119050, Zm00001eb152410, Zm00001eb153400, Zm00001eb156650, Zm00001eb156790, Zm00001eb158030, Zm00001eb195860, Zm00001eb196590, Zm00001eb200870, Zm00001eb201940, Zm00001eb376490, Zm00001eb393760, Zm00001eb404990, Zm00001eb407800, Zm00001eb417150, Zm00001eb434030

Identifier: PWY-6803
Pathway class: Fatty Acid and Lipid Biosynthesis
Linked pathways: a long-chain fatty acyl-CoA -> diacylglycerol and triacylglycerol biosynthesis; an acyl-CoA -> diacylglycerol and triacylglycerol biosynthesis
Evidence in the reference record: computational

Summary (from the reference record of this pathway):
Triacyglycerols (TAG) from vegetable oils are a major source of essential fatty acids in human diet, namely polyunsaturated fatty acids (PUFA) linoleate (18:2) and linolenate (18:3). In oilseeds, TAG is synthesized via the Kennedy pathway, where the precursor diacylglycerol (DAG) is de novo synthesized from glycerol-3-phosphate. In addition to the Kennedy pathway, there are several other paths supplying DAG for TAG biosynthesis during seed development in plants [PMID 19329563]. They involve a reverse activity of CDP-choline:1,2-diacylglycerol cholinephosphotransferas, and/or a novel enzyme phosphatidylcholine:diacylglycerol cholinephosphotransferase. Since further desaturation of 18:1 to form 18:2 and 18:3 occurs mainly in phosphatidylcholine (PC), these alternative paths can provide PC-derived DAG species which are enriched in PUFA for TAG synthesis. Further more, an acyl editing (acyl exchange) mechanism also exists that can further enrich PUFA in oilseed TAG [PMID 19329563]. Acyl exchange between acyl-CoA and PC has been detected in a number of plant species including microsomal preparations of developing safflower cotyledons [PMID 6497849] and developing soybean embryos [PMID 19329563]. Further experiments are required to reveal whether a reverse activity of acyl-CoA:lysophosphatidylcholine acyltransferase (LPCAT, 2.3.1.23) or a phospholipase A (3.1.1.4, 3.1.1.32), or both are involved in acyl-CoA and lysophosphatidylcholine generation [PMID 19329563]. In either case, PC-derived acyl-CoAs, which are rich in PUFA, can feed into the Kennedy pathway for TAG synthesis. Lysophosphatidylcholines can be converted back to PC to replenish the PC pool by the forward reaction of 2.3.1.23. In addition, in the forward reaction de novo synthesized acyl-CoAs can be incorporated into PC.
